GMP biosynthesis in Brassica oleracea var. oleracea

Class: Purine metabolism. Proteins placed by automatic annotation (unreviewed entries).

Sub-pathway: GMP from XMP (L-Gln route)
Step 1 of 1: GMP synthase (glutamine-hydrolyzing) (EC 6.3.5.2). Genes: Bo9g035440 (A0A0D3E4K2)
  XMP + L-glutamine + ATP + H2O = GMP + L-glutamate + AMP + diphosphate + 2 H(+) [RHEA:11680]
